L-arginine biosynthesis in Celeribacter baekdonensis B30

Class: Amino-acid biosynthesis. Proteins placed by automatic annotation (unreviewed entries).

Sub-pathway: N(2)-acetyl-L-ornithine from L-glutamate
Step 1 of 4: amino-acid N-acetyltransferase (EC 2.3.1.1); glutamate N-acetyltransferase (EC 2.3.1.35). Genes: argJ (B30_02160, K2KAT6)
  L-glutamate + acetyl-CoA = N-acetyl-L-glutamate + CoA + H(+) [RHEA:24292]
  N(2)-acetyl-L-ornithine + L-glutamate = N-acetyl-L-glutamate + L-ornithine [RHEA:15349]
Step 2 of 4: acetylglutamate kinase (EC 2.7.2.8). Genes: argB (B30_20011, K2JB15)
  N-acetyl-L-glutamate + ATP = N-acetyl-L-glutamyl 5-phosphate + ADP [RHEA:14629]
Step 3 of 4: N-acetyl-gamma-glutamyl-phosphate reductase (EC 1.2.1.38). Genes: argC (B30_07811, K2JDY2)
  N-acetyl-L-glutamate 5-semialdehyde + phosphate + NADP(+) = N-acetyl-L-glutamyl 5-phosphate + NADPH + H(+) [RHEA:21588]
Step 4 of 4: acetylornithine transaminase (EC 2.6.1.11). Genes: argD (B30_15306, K2JWZ2)
  N(2)-acetyl-L-ornithine + 2-oxoglutarate = N-acetyl-L-glutamate 5-semialdehyde + L-glutamate [RHEA:18049]

Sub-pathway: carbamoyl phosphate from bicarbonate
Step 1 of 1: carbamoyl-phosphate synthase (glutamine-hydrolyzing) (EC 6.3.5.5). Genes: carA (B30_03902, K2JDM3)
  hydrogencarbonate + L-glutamine + 2 ATP + H2O = carbamoyl phosphate + L-glutamate + 2 ADP + phosphate + 2 H(+) [RHEA:18633]
  L-glutamine + H2O = L-glutamate + NH4(+) [RHEA:15889]
Step 1 of 1: carbamoyl-phosphate synthase (glutamine-hydrolyzing) (EC 6.3.5.5); carbamoyl-phosphate synthase (ammonia) (EC 6.3.4.16). Genes: carB (B30_15171, K2J3S8)
  hydrogencarbonate + L-glutamine + 2 ATP + H2O = carbamoyl phosphate + L-glutamate + 2 ADP + phosphate + 2 H(+) [RHEA:18633]
  hydrogencarbonate + NH4(+) + 2 ATP = carbamoyl phosphate + 2 ADP + phosphate + 2 H(+) [RHEA:18029]

Sub-pathway: L-arginine from L-ornithine and carbamoyl phosphate
Step 2 of 3: argininosuccinate synthase (EC 6.3.4.5). Genes: argG (B30_02300, K2JH67)
  L-citrulline + L-aspartate + ATP = 2-(N(omega)-L-arginino)succinate + AMP + diphosphate + H(+) [RHEA:10932]
Step 3 of 3: argininosuccinate lyase (EC 4.3.2.1). Genes: argH (B30_12117, K2JZQ0)
  2-(N(omega)-L-arginino)succinate = fumarate + L-arginine [RHEA:24020]
